Molybdopterin biosynthesis in Granulicella mallensis MP5ACTX8

Class: Cofactor biosynthesis. Proteins placed by automatic annotation (unreviewed entries).

Member: molybdopterin adenylyltransferase (EC 2.7.7.75). Genes: AciX8_4294 (G8NSJ3)
  molybdopterin + ATP + H(+) = adenylyl-molybdopterin + diphosphate [RHEA:31331]
Member: molybdopterin molybdotransferase (EC 2.10.1.1). Genes: AciX8_0522 (G8NPF3)
  adenylyl-molybdopterin + molybdate = Mo-molybdopterin + AMP + H(+) [RHEA:35047]
Member: GTP 3',8-cyclase (EC 4.1.99.22). Genes: moaA (AciX8_0452, G8NNM0)
  GTP + AH2 + S-adenosyl-L-methionine = (8S)-3',8-cyclo-7,8-dihydroguanosine 5'-triphosphate + 5'-deoxyadenosine + L-methionine + A + H(+) [RHEA:49576]
Member: cyclic pyranopterin monophosphate synthase (EC 4.6.1.17). Genes: moaC (AciX8_0523, G8NPF4)
  (8S)-3',8-cyclo-7,8-dihydroguanosine 5'-triphosphate = cyclic pyranopterin phosphate + diphosphate [RHEA:49580]
